Aeromonas_bestiarum_S23_bc23_testmultiplegenomes (TheMEMOLab/SalmonMicrobialGenomeAtlas_SMGA): beta-Alanine metabolism
Organism: Aeromonas bestiarum
4 reactions and 7 genes.
The model file names no subsystems; reactions are grouped by the subsystem or pathway that their identifiers have in BiGG, VMH, KEGG or MetaCyc, so a group may be only a fragment of its pathway.

1. 3 Oxopropanoate NAD plus oxidoreductase decarboxylating CoA acetylating, EC 1.2.1.18, 1.2.1.27
   NAD+ + CoA + Malonate semialdehyde ⇌ CO2 + NADH + Acetyl-CoA  (cytosol)
   Genes: Aeromonas_bestiarum_S23_bc23__testmultiplegenomes.RAST.CDS.1603

2. L Alanine 3 oxopropanoate aminotransferase, EC 2.6.1.18
   L-Alanine + Malonate semialdehyde ⇌ Pyruvate + Beta-Alanine  (cytosol)
   Genes: Aeromonas_bestiarum_S23_bc23__testmultiplegenomes.RAST.CDS.3519 or Aeromonas_bestiarum_S23_bc23__testmultiplegenomes.RAST.CDS.3860

3. 3 aminopropanal NAD plus oxidoreductase, EC 1.2.1.-, 1.2.1.19, 1.2.1.3
   2 H+ + NADH + Beta-Alanine ⇌ H2O + NAD+ + Beta-Aminopropion aldehyde  (cytosol)
   Genes: Aeromonas_bestiarum_S23_bc23__testmultiplegenomes.RAST.CDS.2091 or Aeromonas_bestiarum_S23_bc23__testmultiplegenomes.RAST.CDS.3521 or Aeromonas_bestiarum_S23_bc23__testmultiplegenomes.RAST.CDS.2421

4. Pantoate beta alanine ligase AMP forming, EC 6.3.2.1
   ATP + Beta-Alanine + pant_R → 2 H+ + Diphosphate + AMP + pnto_R  (cytosol)
   Genes: Aeromonas_bestiarum_S23_bc23__testmultiplegenomes.RAST.CDS.4490

Genes: Aeromonas_bestiarum_S23_bc23__testmultiplegenomes.RAST.CDS.1603, Aeromonas_bestiarum_S23_bc23__testmultiplegenomes.RAST.CDS.2091, Aeromonas_bestiarum_S23_bc23__testmultiplegenomes.RAST.CDS.3521, Aeromonas_bestiarum_S23_bc23__testmultiplegenomes.RAST.CDS.2421, Aeromonas_bestiarum_S23_bc23__testmultiplegenomes.RAST.CDS.3519, Aeromonas_bestiarum_S23_bc23__testmultiplegenomes.RAST.CDS.3860, Aeromonas_bestiarum_S23_bc23__testmultiplegenomes.RAST.CDS.4490